Organism: Kluyvera genomosp. 2. Proteins placed by automatic annotation (unreviewed entries).

Member: phenylacetate--CoA ligase (EC 6.2.1.30). Genes: paaF (C8256_11760, A0A2T2Y2L4)
  2-phenylacetate + ATP + CoA = phenylacetyl-CoA + AMP + diphosphate [RHEA:20956]

Pathway: phenylacetate degradation (aromatic compound metabolism) in Kluyvera genomosp. 2.
